# Nucleotide metabolism > purines > extracellular ATP > ATP exporter (ANT1)

Organism: Lotus japonicus
Source: MapMan bin assignment (PLAZA 5.0)

Genes assigned to this bin (1):
- Lj1g0011054

Identifier: 6.1.6.1
Parent bin: Nucleotide metabolism > purines > extracellular ATP
